L-homocysteine biosynthesis in Bicyclus anynana

Class: Amino-acid biosynthesis. Proteins placed by automatic annotation (unreviewed entries).

Sub-pathway: L-homocysteine from S-adenosyl-L-homocysteine
Step 1 of 1: adenosylhomocysteinase (EC 3.13.2.1). Genes: LOC112047487 (A0A6J1NBH8)
  S-adenosyl-L-homocysteine + H2O = L-homocysteine + adenosine [RHEA:21708]

Not placed at a step:
Other members. Genes: LOC112052334 (A0ABM3LVT0)
